Pathway: ABC transporters - Histoplasma mississippiense
KEGG pathway aje02010
Organism: Histoplasma mississippiense (Eukaryotes > Fungi > Ascomycetes > Eurotiomycetes)
The steps and any description are KEGG's general ones. This genome's genes are matched to them by orthology.
Class: Environmental Information Processing > Membrane transport

## Genes
HCAG_03005: multidrug resistance protein 4 [K05658; EC 7.6.2.2]
HCAG_07190: similar to ABC transporter ATP-binding protein [K05658; EC 7.6.2.2]
HCAG_08314: similar to ATP-binding cassette transporter ABC3 [K05658; EC 7.6.2.2]
HCAG_08953: multidrug resistance protein 3 [K05658; EC 7.6.2.2]
HCAG_05259: transporter ATM1, mitochondrial precursor [K05662]
HCAG_02984: metal resistance protein YCF1 [K05665; EC 7.6.2.3]
HCAG_04818: similar to peroxisomal half ABC transporter [K15628; EC 7.6.2.4]
HCAG_08446: hypothetical protein [K15628; EC 7.6.2.4]
HCAG_04451: hypothetical protein [K05681]
HCAG_07802: hypothetical protein [K05681]
HCAG_00970: similar to ABC transporter protein [K08711]
HCAG_01286: similar to ABC transporter [K08711]
HCAG_04328: similar to ABC transporter protein [K08711]
HCAG_08257: similar to ABC transporter [K08711]
